Pathway: Selenocompound metabolism - Bubalus kerabau (carabao)
KEGG pathway bke00450
Organism: Bubalus kerabau (carabao) (Eukaryotes > Animals > Mammals > Artiodactyla)
The steps and any description are KEGG's general ones. This genome's genes are matched to them by orthology.
Only part of this genome's gene assignments is listed here.
Class: Metabolism > Metabolism of other amino acids

[Reactions]
* L-Selenocysteine => L-Alanine + Hydrogen selenide. L-Selenocysteine + Reduced acceptor <=> Hydrogen selenide + L-Alanine + Acceptor (R03599, EC 4.4.1.16). Catalysed by selenocysteine lyase: SCLY (129655764).
* Hydrogen selenide => Selenophosphoric acid. ATP + Hydrogen selenide + H2O <=> AMP + Selenophosphoric acid + Orthophosphate (R03595, EC 2.7.9.3). Catalysed by selenide, water dikinase: SEPHS1 (129625448), SEPHS2 (129637725).
* O-Phosphoseryl-tRNA(Sec) + Selenophosphoric acid => L-Selenocysteinyl-tRNA(Sec). O-Phosphoseryl-tRNA(Sec) + Selenophosphoric acid + H2O <=> L-Selenocysteinyl-tRNA(Sec) + 2 Orthophosphate (R08224, EC 2.9.1.2). Catalysed by O-phospho-L-seryl-tRNASec:L-selenocysteinyl-tRNA synthase: SEPSECS (129657715).
* Se-Methyl-L-selenocysteine => Methaneselenol. Se-Methyl-L-selenocysteine + H2O <=> Pyruvate + Ammonia + Methaneselenol (R09366, EC 4.4.1.13). Catalysed by kynurenine---oxoglutarate transaminase / cysteine-S-conjugate beta-lyase / glutamine---phenylpyruvate transaminase: KYAT1 (129623618), KYAT3 (129655168).
* Se-Methyl-L-selenocysteine => Methylselenopyruvate. Se-Methyl-L-selenocysteine + 4-Methylthio-2-oxobutanoic acid <=> Methylselenopyruvate + L-Methionine (R09373, EC 2.6.1.-). Catalysed by kynurenine---oxoglutarate transaminase / cysteine-S-conjugate beta-lyase / glutamine---phenylpyruvate transaminase: KYAT1, KYAT3.
* L-Selenocystathionine => Selenohomocysteine. L-Selenocystathionine + H2O <=> Selenohomocysteine + Ammonia + Pyruvate (R04941, EC 4.4.1.13). Catalysed by kynurenine---oxoglutarate transaminase / cysteine-S-conjugate beta-lyase / glutamine---phenylpyruvate transaminase: KYAT1, KYAT3.
* Selenohomocysteine => L-Selenomethionine. Selenohomocysteine + 5-Methyltetrahydropteroyltri-L-glutamate <=> L-Selenomethionine + Tetrahydropteroyltri-L-glutamate (R09365, EC 2.1.1.13). Catalysed by 5-methyltetrahydrofolate--homocysteine methyltransferase: MTR (129658064).
* Selenite => Hydrogen selenide. Hydrogen selenide + 3 NADP+ + 3 H2O <=> Selenite + 3 NADPH + 5 H+ (R03596, EC 1.8.1.9). Catalysed by thioredoxin reductase (NADPH): TXNRD2 (129629713), TXNRD3 (129635143), TXNRD1 (129648533).
* L-Seryl-tRNA(Sec) => O-Phosphoseryl-tRNA(Sec). L-Seryl-tRNA(Sec) + ATP <=> O-Phosphoseryl-tRNA(Sec) + ADP (R08223, EC 2.7.1.164). Catalysed by O-phosphoseryl-tRNA(Sec) kinase: PSTK (129636479).
* Methylselenic acid => Methaneselenol. 2 NADPH + 2 H+ + Methylselenic acid <=> 2 NADP+ + 2 H2O + Methaneselenol (R09372, EC 1.8.1.9). Catalysed by thioredoxin reductase (NADPH): TXNRD2, TXNRD3, TXNRD1.
